One subsystem of Gut microbiome atlas model msp_1700, a genome-scale metabolic model of unclassified Erysipelatoclostridium (metagenomic species pangenome msp_1700): 10 reactions.
The model file names no subsystems; reactions are grouped by the subsystem or pathway that their identifiers have in BiGG, VMH, KEGG or MetaCyc, so a group may be only a fragment of its pathway.

reaction | equation | compartment | EC | gene rule | PMID
D-Glucosamine 1-phosphate 1,6-phosphomutase | D-Glucosamine1-phosphate <=> D-Glucosamine phosphate | cytosol | 5.4.2.10, 5.4.2.2 | - | -
D-Glucosamine-6-phosphate ketol-isomerase(deaminating) | H2O + D-Glucosamine phosphate <=> NH3 + D-fructose-6-phosphate | cytosol | 3.5.99.6 | - | -
Acetyl-CoA:D-glucosamine-1-phosphate N-acetyltransferase | Acetyl-CoA + D-Glucosamine1-phosphate => CoA + H+ + N-Acetyl-D-glucosamine1-phosphate | cytosol | 2.3.1.157, 2.3.1.4 | - | -
UTP:N-acetyl-alpha-D-glucosamine-1-phosphate uridylyltransferase | UTP + N-Acetyl-D-glucosamine1-phosphate <=> PPi + UDP-N-acetylglucosamine | cytosol | 2.7.7.23 | - | -
Phosphoenolpyruvate:UDP-N-acetyl-D-glucosamine | UDP-N-acetylglucosamine + Phosphoenolpyruvate <=> Phosphate + H+ + UDP-N-acetylglucosamine enolpyruvate | cytosol | 2.5.1.7 | - | -
UDP-N-acetylmuramate:NADP+ oxidoreductase | NADPH + H+ + UDP-N-acetylglucosamine enolpyruvate => NADP + UDP-MurNAc | cytosol | 1.1.1.158 | - | -
Protein-N(pai)-phosphohistidine:sugar N(pai)-phosphotransferase | H+ + N-Acetyl-D-glucosamine + Protein N-pros-phosphohistidine => N-Acetyl-D-glucosamine 6-phosphate + Protein histidine | cytosol | 2.7.1.69 | - | -
N-Acetyl-D-glucosamine-6-phosphate amidohydrolase | H2O + N-Acetyl-D-glucosamine 6-phosphate => Acetate + D-Glucosamine phosphate | cytosol | 3.5.1.25 | - | -
N-Acetyl-D-glucosamine 6-phosphate 2-epimerase | N-Acetyl-D-glucosamine 6-phosphate <=> N-Acetylmannosamine 6-phosphate | cytosol | 5.1.3.9 | - | -
Protein-N(pai)-phosphohistidine:sugar N(pai)-phosphotransferase | N-Acetylmuramate + Protein N-pros-phosphohistidine <=> Protein histidine + MurNAc 6-phosphate | cytosol | 2.7.1.69 | - | -

Subsystem: Amino sugar and nucleotide sugar metabolism